Glyoxylate and dicarboxylate metabolism - Leuconostoc suionicum
KEGG pathway lsu00630
Organism: Leuconostoc suionicum (Prokaryotes > Bacteria > Bacilli > Leuconostoc)
The steps and any description are KEGG's general ones. This genome's genes are matched to them by orthology.
Class: Metabolism > Carbohydrate metabolism

## Reactions
Acetyl-CoA => Acetoacetyl-CoA. 2 Acetyl-CoA <=> CoA + Acetoacetyl-CoA (R00238, EC 2.3.1.9). Catalysed by acetyl-CoA C-acetyltransferase: A6B45_03835.
Glycine => L-Serine. 5,10-Methylenetetrahydrofolate + Glycine + H2O <=> Tetrahydrofolate + L-Serine (R00945, EC 2.1.2.1). Catalysed by glycine hydroxymethyltransferase: glyA (A6B45_03820).
Hydroxypyruvate => D-Glycerate. D-Glycerate + NAD+ <=> Hydroxypyruvate + NADH + H+ (R01388, EC 1.1.1.29). Catalysed by glycerate dehydrogenase: A6B45_04605.
Glycine => Ammonia. Glycine + Tetrahydrofolate + NAD+ <=> 5,10-Methylenetetrahydrofolate + Ammonia + CO2 + NADH + H+ (R01221, EC 1.4.1.27). Catalysed by dihydrolipoyl dehydrogenase: A6B45_03580.
Oxalate => Oxalyl-CoA. ATP + Oxalate + CoA <=> AMP + Diphosphate + Oxalyl-CoA (R01558, EC 6.2.1.8). Catalysed by oxalate---CoA ligase: A6B45_05475.
Glycolate <=> Glyoxylate. Glycolate + NAD+ <=> Glyoxylate + NADH + H+ (R00717, EC 1.1.1.29). Catalysed by glycerate dehydrogenase: A6B45_04605.
L-Glutamate => L-Glutamine. ATP + L-Glutamate + Ammonia <=> ADP + Orthophosphate + L-Glutamine (R00253, EC 6.3.1.2). Catalysed by glutamine synthetase: A6B45_03470.
